Aeromonas_bestiarum_S24_bc24_testmultiplegenomes (TheMEMOLab/SalmonMicrobialGenomeAtlas_SMGA): Cell wall biosynthesis
Organism: Aeromonas bestiarum
33 reactions and 24 genes.

- N-Acetyl-D-glucosamine(anhydrous)N-Acetylmuramyl-tripeptide + H2O → L-alanine-D-glutamate-meso-2,6-diaminoheptanedioate + N-Acetyl-D-glucosamine(anhydrous)N-Acetylmuramic acid in the cytosol. N-Acetyl-D-glucosamine(anhydrous)N-Acetylmuramyl-tripeptide amidase, encoded by (Aeromonas_bestiarum_S24_bc24__testmultiplegenomes.RAST.CDS.4373 or Aeromonas_bestiarum_S24_bc24__testmultiplegenomes.RAST.CDS.1120) or (Aeromonas_bestiarum_S24_bc24__testmultiplegenomes.RAST.CDS.4373 or Aeromonas_bestiarum_S24_bc24__testmultiplegenomes.RAST.CDS.4265).
- applipoprotein + phosphatidylethanolamine (dihexadecanoyl, n-C16:0) ⇌ 2-Acyl-sn-glycero-3-phosphoethanolamine (n-C16:0) + H+ + Lipoprotein in the cytosol. apolipoprotein N-acyltransferase (phosphatidylethanolamine, periplasm), encoded by Aeromonas_bestiarum_S24_bc24__testmultiplegenomes.RAST.CDS.1748.
- applipoprotein + Phosphatidylglycerol (dihexadecanoyl, n-C16:0) ⇌ 2-Acyl-sn-glycero-3-phosphoglycerol (n-C16:0) + H+ + Lipoprotein in the cytosol. apolipoprotein N-acyltransferase (phosphatidylglycerol, periplasm), encoded by Aeromonas_bestiarum_S24_bc24__testmultiplegenomes.RAST.CDS.1748.
- 1,6-anhydrous-N-Acetylmuramyl-tripeptide + H2O → L-alanine-D-glutamate-meso-2,6-diaminoheptanedioate + 1,6-anhydrous-N-Acetylmuramate in the cytosol. anhydrous-N-Acetylmuramyl-tripeptide amidase, encoded by (Aeromonas_bestiarum_S24_bc24__testmultiplegenomes.RAST.CDS.1120 or Aeromonas_bestiarum_S24_bc24__testmultiplegenomes.RAST.CDS.4373) or (Aeromonas_bestiarum_S24_bc24__testmultiplegenomes.RAST.CDS.4373 or Aeromonas_bestiarum_S24_bc24__testmultiplegenomes.RAST.CDS.4265).
- 1,6-anhydrous-N-Acetylmuramate + ATP + H2O → N-acetylmuramate 6-phosphate + ADP + H+ in the cytosol. 1,6-anhydrous-N-Acetylmuramate kinase, encoded by Aeromonas_bestiarum_S24_bc24__testmultiplegenomes.RAST.CDS.1873.
- 1,6-anhydrous-N-Acetylmuramyl-tetrapeptide + H2O → L-alanine-D-glutamate-meso-2,6-diaminoheptanedioate-D-alanine + 1,6-anhydrous-N-Acetylmuramate in the cytosol. anhydrous-N-Acetylmuramyl-tetrapeptide amidase, encoded by (Aeromonas_bestiarum_S24_bc24__testmultiplegenomes.RAST.CDS.1120 or Aeromonas_bestiarum_S24_bc24__testmultiplegenomes.RAST.CDS.4373) or (Aeromonas_bestiarum_S24_bc24__testmultiplegenomes.RAST.CDS.4373 or Aeromonas_bestiarum_S24_bc24__testmultiplegenomes.RAST.CDS.4265).
- L-alanine-D-glutamate-meso-2,6-diaminoheptanedioate-D-alanine + ATP + UDP-N-acetylmuramate → ADP + H+ + phosphate + UDP-N-acetylmuramoyl-L-alanyl-D-gamma-glutamyl-meso-2,6-diaminopimelate-D-alanine in the cytosol. UDP-N-acetylmuramate:L-alanyl-gamma-D-glutamyl-meso-diaminopimelate-D-alanine ligase, encoded by Aeromonas_bestiarum_S24_bc24__testmultiplegenomes.RAST.CDS.1420.
- Acetyl-CoA + D-Glucosamine 1-phosphate → N-Acetyl-D-glucosamine 1-phosphate + CoA + H+ in the cytosol. glucosamine-1-phosphate N-acetyltransferase (EC 2.3.1.157, 2.3.1.4), encoded by Aeromonas_bestiarum_S24_bc24__testmultiplegenomes.RAST.CDS.642 and Aeromonas_bestiarum_S24_bc24__testmultiplegenomes.RAST.CDS.642.
- ATP + Ammonium + Undecaprenyl-diphospho-N-acetylmuramoyl-(N-acetylglucosamine)-L-alanyl-D-glutamyl-L-lysyl-D-alanyl-D-alanine → ADP + H+ + phosphate + Undecaprenyl-diphospho-N-acetylmuramoyl-(N-acetylglucosamine)-L-alanyl-D-glutaminyl-L-lysyl-D-alanyl-D-alanine in the cytosol. glutamine synthetase (uaaAgld) (EC 6.3.1.2), encoded by Aeromonas_bestiarum_S24_bc24__testmultiplegenomes.RAST.CDS.426.
- Glycerol 3-phosphate + fa6coa,Iso-C16:0 CoA Isohexadecanoyl-CoA ⇌ 1-hexadecanoyl-sn-glycerol 3-phosphate + CoA in the cytosol. Hexadecanoyl(palmitoyl)-glycerol-3-phosphate O-acyltransferase, encoded by Aeromonas_bestiarum_S24_bc24__testmultiplegenomes.RAST.CDS.515.
- H2O + two disacharide linked murein units, pentapeptide crosslinked tetrapeptide (A2pm->D-ala) (middle of chain) ⇌ D-alanine + two disacharide linked murein units, tetrapeptide corsslinked tetrapeptide (A2pm->D-ala) (middle of chain) in the cytosol. murein D,D-carboxypeptidase (murein5px4p) (periplasm), encoded by Aeromonas_bestiarum_S24_bc24__testmultiplegenomes.RAST.CDS.1736 or Aeromonas_bestiarum_S24_bc24__testmultiplegenomes.RAST.CDS.2442.
- H2O + two linked disacharide pentapeptide and tetrapeptide murein units (uncrosslinked, middle of chain) ⇌ D-alanine + two linked disacharide tetrapeptide murein units (uncrosslinked, middle of chain) in the cytosol. murein D,D-carboxypeptidase (murein5p4p) (periplasm), encoded by Aeromonas_bestiarum_S24_bc24__testmultiplegenomes.RAST.CDS.2442 or Aeromonas_bestiarum_S24_bc24__testmultiplegenomes.RAST.CDS.1736.
- H2O + three disacharide linked murein units (tetrapeptide crosslinked tetrapeptide (A2pm->D-ala) & tetrapeptide corsslinked tetrapepti... <Preview truncated at 128 characters> ⇌ three disacharide linked murein units (tetrapeptide crosslinked tetrapeptide (A2pm->D-ala), one uncrosslinked tetrapaptide) (mid... <Preview truncated at 128 characters> in the cytosol. murein D,D-endopeptidase (murein4px4px4p) (periplasm), encoded by Aeromonas_bestiarum_S24_bc24__testmultiplegenomes.RAST.CDS.1736 or Aeromonas_bestiarum_S24_bc24__testmultiplegenomes.RAST.CDS.2442.
- D-Glucosamine 1-phosphate ⇌ D-Glucosamine 6-phosphate in the cytosol. phosphoglucosamine mutase (EC 5.4.2.10), encoded by Aeromonas_bestiarum_S24_bc24__testmultiplegenomes.RAST.CDS.1693.
- Glycerol 3-phosphate + Stearoyl-CoA (n-C18:0CoA) → 1-octadecanoyl-sn-glycerol 3-phosphate + CoA in the cytosol. Stearoyl-glycerol-3-phosphate O-acyltransferase, encoded by Aeromonas_bestiarum_S24_bc24__testmultiplegenomes.RAST.CDS.515.
- Glycerol 3-phosphate + Tetradecanoyl-CoA (n-C14:0CoA) ⇌ 1-tetradecanoyl-sn-glycerol 3-phosphate + CoA in the cytosol. Tetradecanoyl-CoA(myristoyl)-glycerol-3-phosphate O-acyltransferase, encoded by Aeromonas_bestiarum_S24_bc24__testmultiplegenomes.RAST.CDS.515.
- dTDP-4-dehydro-6-deoxy-alpha-D-glucose(2-) → dTDP-4-dehydro-6-deoxy-L-mannose(2-) in the cytosol. DTDP-4-Dehydrorhamnose 3, 5-Epimerase (EC 5.1.3.13), no gene assigned.
- GDP-L-rhamnose + NADP+ ⇌ GDP-4-oxo-L-rhamnose + H+ + NADPH in the cytosol. dTDP-6-deoxy-L-mannose:NADP+ 4-oxidoreductase, encoded by Aeromonas_bestiarum_S24_bc24__testmultiplegenomes.RAST.CDS.2116.
- D-Alanyl-D-alanine + ATP + UDP-N-acetylmuramoyl-L-alanyl-gamma-D-glutamyl-L-lysine ⇌ ADP + H+ + phosphate + UDP-N-acetylmuramoyl-L-alanyl-gamma-D-glutamyl-L-lysyl-D-alanyl-D-alanine in the cytosol. UDP-N-acetylmuramoyl-L-alanyl-D-glutamyl-L-lysine:alanyl-D-alanine, encoded by Aeromonas_bestiarum_S24_bc24__testmultiplegenomes.RAST.CDS.1098.
- UDP-N-acetylmuramoyl-L-alanyl-gamma-D-glutamyl-L-lysyl-D-alanyl-D-alanine + Undecaprenyl phosphate → Undecaprenyl-diphospho-N-acetylmuramoyl-L-alanyl-gamma-D-glutamyl-L-lysyl-D-alanyl-D-alanine + UMP in the cytosol. phospho-N-acetylmuramoyl-pentapeptide-transferase (gamma-glutamate) (EC 2.7.8.13), encoded by Aeromonas_bestiarum_S24_bc24__testmultiplegenomes.RAST.CDS.1099.
- Undecaprenyl-diphospho-N-acetylmuramoyl-L-alanyl-gamma-D-glutamyl-L-lysyl-D-alanyl-D-alanine + UDP-N-acetyl-alpha-D-glucosamine(2-) → H+ + Undecaprenyl-diphospho-N-acetylmuramoyl-(N-acetylglucosamine)-L-alanyl-gamma-D-glutamyl-L-lysyl-D-alanyl-D-alanine + UDP in the cytosol. UDP-N-acetylglucosamine-N-acetylmuramyl-(pentapeptide)pyrophosphoryl-undecaprenol N-acetylglucosamine transferase (EC 2.4.1.227), encoded by Aeromonas_bestiarum_S24_bc24__testmultiplegenomes.RAST.CDS.1102.
- ATP + Ammonium + Undecaprenyl-diphospho-N-acetylmuramoyl-(N-acetylglucosamine)-L-alanyl-gamma-D-glutamyl-L-lysyl-D-alanyl-D-alanine → ADP + H+ + phosphate + Undecaprenyl-diphospho-N-acetylmuramoyl-(N-acetylglucosamine)-L-alanyl-D-isoglutaminyl-L-lysyl-D-alanyl-D-alanine in the cytosol. glutamine synthetase (uaaGgla) (EC 6.3.1.2, 6.3.5.-), encoded by Aeromonas_bestiarum_S24_bc24__testmultiplegenomes.RAST.CDS.426.
- H+ + NADPH + UDP-N-acetyl-3-O-(1-carboxyvinyl)-D-glucosamine → NADP+ + UDP-N-acetylmuramate in the cytosol. UDP-N-acetylenolpyruvoylglucosamine reductase (EC 1.3.1.98), encoded by Aeromonas_bestiarum_S24_bc24__testmultiplegenomes.RAST.CDS.906.
- L-alanine + ATP + UDP-N-acetylmuramate → ADP + H+ + phosphate + UDP-N-acetylmuramoyl-L-alanine in the cytosol. UDP-N-acetylmuramoyl-L-alanine synthetase (EC 6.3.2.8), encoded by Aeromonas_bestiarum_S24_bc24__testmultiplegenomes.RAST.CDS.1103.
- ATP + D-Glutamate + UDP-N-acetylmuramoyl-L-alanine → ADP + H+ + phosphate + UDP-N-acetylmuramoyl-L-alanyl-D-glutamate in the cytosol. UDP-N-acetylmuramoyl-L-alanyl-D-glutamate synthetase (EC 6.3.2.9), encoded by Aeromonas_bestiarum_S24_bc24__testmultiplegenomes.RAST.CDS.1100.
- meso-2,6-Diaminoheptanedioate + ATP + UDP-N-acetylmuramoyl-L-alanyl-D-glutamate → ADP + H+ + phosphate + UDP-N-acetylmuramoyl-L-alanyl-D-gamma-glutamyl-meso-2,6-diaminopimelate in the cytosol. UDP-N-acetylmuramoyl-L-alanyl-D-glutamyl-meso-2,6-diaminopimelate synthetase (EC 6.3.2.13), encoded by Aeromonas_bestiarum_S24_bc24__testmultiplegenomes.RAST.CDS.1097.
- D-Alanyl-D-alanine + ATP + UDP-N-acetylmuramoyl-L-alanyl-D-gamma-glutamyl-meso-2,6-diaminopimelate → ADP + H+ + phosphate + UDP-N-acetylmuramoyl-L-alanyl-D-glutamyl-meso-2,6-diaminopimeloyl-D-alanyl-D-alanine in the cytosol. UDP-N-acetylmuramoyl-L-alanyl-D-glutamyl-meso-2,6-diaminopimeloyl-D-alanyl-D-alanine synthetase (EC 6.3.2.10), encoded by Aeromonas_bestiarum_S24_bc24__testmultiplegenomes.RAST.CDS.1098.
- Undecaprenyl phosphate + UDP-N-acetylmuramoyl-L-alanyl-D-glutamyl-meso-2,6-diaminopimeloyl-D-alanyl-D-alanine → Undecaprenyl-diphospho-N-acetylmuramoyl-L-alanyl-D-glutamyl-meso-2,6-diaminopimeloyl-D-alanyl-D-alanine + UMP in the cytosol. phospho-N-acetylmuramoyl-pentapeptide-transferase (meso-2,6-diaminopimelate) (EC 2.7.8.13), encoded by Aeromonas_bestiarum_S24_bc24__testmultiplegenomes.RAST.CDS.1099.
- UDP-N-acetyl-alpha-D-glucosamine(2-) + Undecaprenyl-diphospho-N-acetylmuramoyl-L-alanyl-D-glutamyl-meso-2,6-diaminopimeloyl-D-alanyl-D-alanine → H+ + Undecaprenyl-diphospho-N-acetylmuramoyl-(N-acetylglucosamine)-L-ala-D-glu-meso-2,6-diaminopimeloyl-D-ala-D-ala + UDP in the cytosol. UDP-N-acetylglucosamine-N-acetylmuramyl-(pentapeptide)pyrophosphoryl-undecaprenol N-acetylglucosamine transferase (EC 2.4.1.227), encoded by Aeromonas_bestiarum_S24_bc24__testmultiplegenomes.RAST.CDS.1102.
- ATP + Ammonium + Undecaprenyl-diphospho-N-acetylmuramoyl-(N-acetylglucosamine)-L-ala-D-glu-meso-2,6-diaminopimeloyl-D-ala-D-ala → ADP + H+ + phosphate + Undecaprenyl-diphospho-N-acetylmuramoyl-(N-acetylglucosamine)-L-alanyl-D-glutaminyl-meso-2,6-diaminopimeloyl-D-alanyl-D-alanine in the cytosol. glutamine synthetase (uaagmda) (EC 6.3.1.2), encoded by Aeromonas_bestiarum_S24_bc24__testmultiplegenomes.RAST.CDS.426.
- Peptidoglycan polymer (n-1 subunits) + H+ + Undecaprenyl-diphospho-N-acetylmuramoyl-(N-acetylglucosamine)-L-ala-D-glu-meso-2,6-diaminopimeloyl-D-ala-D-ala → Peptidoglycan polymer (n subunits) + CO2 + Undecaprenyl diphosphate in the cytosol. Peptidoglycan subunit synthesis, encoded by Aeromonas_bestiarum_S24_bc24__testmultiplegenomes.RAST.CDS.1798 or Aeromonas_bestiarum_S24_bc24__testmultiplegenomes.RAST.CDS.1443.
- H2O + Undecaprenyl diphosphate → H+ + phosphate + Undecaprenyl phosphate in the cytosol. undecaprenyl-diphosphatase, encoded by Aeromonas_bestiarum_S24_bc24__testmultiplegenomes.RAST.CDS.834.
- 2-Octaprenyl-6-methoxy-1,4-benzoquinone + S-Adenosyl-L-methionine → 2-Octaprenyl-3-methyl-6-methoxy-1,4-benzoquinone + S-Adenosyl-L-homocysteine + H+ in the cytosol. URFGTT (EC 2.1.1.163, 2.1.1.201), encoded by Aeromonas_bestiarum_S24_bc24__testmultiplegenomes.RAST.CDS.667.

Genes: Aeromonas_bestiarum_S24_bc24__testmultiplegenomes.RAST.CDS.4373, Aeromonas_bestiarum_S24_bc24__testmultiplegenomes.RAST.CDS.1120, Aeromonas_bestiarum_S24_bc24__testmultiplegenomes.RAST.CDS.4265, Aeromonas_bestiarum_S24_bc24__testmultiplegenomes.RAST.CDS.1748, Aeromonas_bestiarum_S24_bc24__testmultiplegenomes.RAST.CDS.1873, Aeromonas_bestiarum_S24_bc24__testmultiplegenomes.RAST.CDS.642, Aeromonas_bestiarum_S24_bc24__testmultiplegenomes.RAST.CDS.426, Aeromonas_bestiarum_S24_bc24__testmultiplegenomes.RAST.CDS.515, Aeromonas_bestiarum_S24_bc24__testmultiplegenomes.RAST.CDS.1736, Aeromonas_bestiarum_S24_bc24__testmultiplegenomes.RAST.CDS.2442, Aeromonas_bestiarum_S24_bc24__testmultiplegenomes.RAST.CDS.1099, Aeromonas_bestiarum_S24_bc24__testmultiplegenomes.RAST.CDS.1798, Aeromonas_bestiarum_S24_bc24__testmultiplegenomes.RAST.CDS.1443, Aeromonas_bestiarum_S24_bc24__testmultiplegenomes.RAST.CDS.1693, Aeromonas_bestiarum_S24_bc24__testmultiplegenomes.RAST.CDS.2116, Aeromonas_bestiarum_S24_bc24__testmultiplegenomes.RAST.CDS.1097, Aeromonas_bestiarum_S24_bc24__testmultiplegenomes.RAST.CDS.1098, Aeromonas_bestiarum_S24_bc24__testmultiplegenomes.RAST.CDS.1102, Aeromonas_bestiarum_S24_bc24__testmultiplegenomes.RAST.CDS.1100, Aeromonas_bestiarum_S24_bc24__testmultiplegenomes.RAST.CDS.1103, Aeromonas_bestiarum_S24_bc24__testmultiplegenomes.RAST.CDS.906, Aeromonas_bestiarum_S24_bc24__testmultiplegenomes.RAST.CDS.834, Aeromonas_bestiarum_S24_bc24__testmultiplegenomes.RAST.CDS.1420, Aeromonas_bestiarum_S24_bc24__testmultiplegenomes.RAST.CDS.667